2582419.3 (emmamglass/ProbioticsAndWomensHealth): Amino sugar and nucleotide sugar metabolism
Organism: Dialister hominis
8 reactions and 9 genes.
The model file names no subsystems; reactions are grouped by the subsystem or pathway that their identifiers have in BiGG, VMH, KEGG or MetaCyc, so a group may be only a fragment of its pathway.
The model names genes by KEGG entries, such as dho:Dia5BBH33_06490. These are probably homologs, not this organism's own genes.

1. UDP-N-acetylmuramate:NADP+ oxidoreductase, EC 1.1.1.158, 1.3.1.98
   UDP-MurNAc + NADP ⇌ UDP-N-acetylglucosamine enolpyruvate + NADPH + H+  (cytosol)
   Genes: dho:Dia5BBH33_06490 or dho:Dia5BBH33_02760

2. UDP-N-acetylmuramate:NADP+ oxidoreductase, EC 1.1.1.158, 1.3.1.98
   UDP-MurNAc + NAD ⇌ NADH + H+ + UDP-N-acetylglucosamine enolpyruvate  (cytosol)
   Genes: dho:Dia5BBH33_06490 or dho:Dia5BBH33_02760

3. Udp-4-Deoxy-4-Formamido-L-Arabinose:Undecaprenyl-Phosphate 4-Deoxy-4-Formamido-L-Arabinosyltransferase, EC 2.4.2.-, 2.7.8.30
   Undecaprenylphosphate + UDP-L-Ara4FN + H+ ⇌ Undecaprenyl phosphate alpha-L-Ara4FN + UDP  (cytosol)
   Genes: mhg:MHY_03960 or dav:DESACE_07045 or acii:C4901_01075

4. Phosphoglucosamine Mutase, EC 5.4.2.10
   D-Glucosamine phosphate ⇌ D-Glucosamine1-phosphate  (cytosol)
   Genes: dho:Dia5BBH33_06000

5. Glucosamine-1-Phosphate N-Acetyltransferase, EC 2.3.1.157
   Acetyl-CoA + D-Glucosamine1-phosphate → CoA + H+ + N-Acetyl-D-glucosamine1-phosphate  (cytosol)
   Genes: dho:Dia5BBH33_11750

6. Udp-N-Acetylglucosamine Diphosphorylase, EC 2.7.7.23
   N-Acetyl-D-glucosamine1-phosphate + UTP ⇌ PPi + UDP-N-acetylglucosamine  (cytosol)
   Genes: dho:Dia5BBH33_11750

7. Phosphoenolpyruvate:Udp-N-Acetyl-D-Glucosamine 1-Carboxyvinyl-Transferase, EC 2.5.1.7
   UDP-N-acetylglucosamine + Phosphoenolpyruvate → UDP-N-acetylglucosamine enolpyruvate + Phosphate  (cytosol)
   Genes: dho:Dia5BBH33_10400

8. UDP-N-acetyl-D-glucosamine 2-epimerase, EC 5.1.3.14
   UDP-N-acetylglucosamine ⇌ UDP-N-acetyl-D-mannosamine  (cytosol)
   Genes: dho:Dia5BBH33_16240